One subsystem of EMBL GEMs Acinetobacter bohemicus ANC 3994, a genome-scale metabolic model of Acinetobacter bohemicus ANC 3994: 56 reactions and 39 genes.
The model file names no subsystems; reactions are grouped by the subsystem or pathway that their identifiers have in BiGG, VMH, KEGG or MetaCyc, so a group may be only a fragment of its pathway.

1. 2 Phosphoglycolate transport inout via proton symport
   H+ [extracellular space] + 2-Phosphoglycolate [extracellular space] <=> 2-Phosphoglycolate [cytosol] + H+ [cytosol]

2. 4-hydroxy-L-threonine transport
   4-Hydroxy-L-threonine [extracellular space] <=> 4-Hydroxy-L-threonine [periplasm]
   Genes: WP_004651837.1

3. Agmatine/putrescine antiporter (periplasm)
   Putrescine [cytosol] + Agmatine [periplasm] <=> Agmatine [cytosol] + Putrescine [periplasm]
   Genes: WP_004648878.1 or WP_004651548.1

4. L asparagine reversible transport via proton symport
   L-Asparagine [extracellular space] + H+ [extracellular space] <=> L-Asparagine [cytosol] + H+ [cytosol]

5. L aspartate reversible transport via proton symport
   L-Aspartate [extracellular space] + H+ [extracellular space] <=> L-Aspartate [cytosol] + H+ [cytosol]
   Genes: WP_004648305.1

6. Beta Alanine transport in via proton symport
   Beta-Alanine [extracellular space] + H+ [extracellular space] => Beta-Alanine [cytosol] + H+ [cytosol]
   Genes: ACSSVE_RS15150 [WP_004648527_1]

7. Butanesulfonate transport via ABC system
   ATP [cytosol] + H2O [cytosol] + Butanesulfonate [extracellular space] => ADP [cytosol] + H+ [cytosol] + Phosphate [cytosol] + Butanesulfonate [cytosol]

8. Cadminum transport out via antiport
   Cadmium [cytosol] + H+ [extracellular space] + Potassium [extracellular space] => H+ [cytosol] + Potassium [cytosol] + Cadmium [extracellular space]
   Genes: WP_004650619.1

9. Chromate transport out via proton antiport
   H+ [extracellular space] + Chromate [cytosol] => H+ [cytosol] + Chromate [extracellular space]
   Genes: WP_004649057.1

10. Diacetyl transport out via proton antiport
   H+ [extracellular space] + Diacetyl [cytosol] => H+ [cytosol] + Diacetyl [extracellular space]

11. D-alanine transport via proton symport
   D-Alanine [extracellular space] + H+ [extracellular space] <=> D-Alanine [cytosol] + H+ [cytosol]
   Genes: WP_004648287.1 or WP_034696617.1

12. D-serine transport via proton symport
   H+ [extracellular space] + D-Serine [extracellular space] <=> H+ [cytosol] + D-Serine [cytosol]
   Genes: WP_004648287.1 or WP_034696617.1

13. Ethanesulfonate transport via ABC system
   ATP [cytosol] + H2O [cytosol] + Ethanesulfonate [extracellular space] => ADP [cytosol] + H+ [cytosol] + Phosphate [cytosol] + Ethanesulfonate [cytosol]

14. Ferric iron uptake, plasma membrane
   Fe3+ [extracellular space] => Fe3+ [cytosol]
   Genes: WP_004650974.1

15. Fumarate reversible transport via symport
   Fumarate [extracellular space] + H+ [extracellular space] <=> Fumarate [cytosol] + H+ [cytosol]
   Genes: WP_004651445.1

16. Glucose 1 phosphate transport via phosphate antiport
   2 Phosphate [cytosol] + D-Glucose 1-phosphate [extracellular space] => D-Glucose 1-phosphate [cytosol] + 2 Phosphate [extracellular space]

17. Galactarate transport in via proton symport
   H+ [extracellular space] + D Galactarate [extracellular space] => H+ [cytosol] + D Galactarate [cytosol]

18. D-galacturonate transport via proton symport, reversible
   D-Galacturonate [extracellular space] + H+ [extracellular space] <=> D-Galacturonate [cytosol] + H+ [cytosol]
   Genes: WP_004651104.1

19. D gluconate transport via proton symport
   H+ [extracellular space] + D Gluconate [extracellular space] => H+ [cytosol] + D Gluconate [cytosol]
   Genes: WP_004651462.1

20. D-gluconate transport via proton symport, reversible
   D-Gluconate [extracellular space] + H+ [extracellular space] <=> D-Gluconate [cytosol] + H+ [cytosol]
   Genes: WP_004651462.1

21. D-glucuronate transport via proton symport, reversible
   D-Glucuronate [extracellular space] + H+ [extracellular space] <=> D-Glucuronate [cytosol] + H+ [cytosol]
   Genes: WP_004648400.1 or WP_004651104.1

22. L glutamate transport via proton symport  reversible
   L-Glutamate [extracellular space] + H+ [extracellular space] <=> L-Glutamate [cytosol] + H+ [cytosol]
   Genes: WP_004648305.1 or WP_004651445.1 or WP_034696429.1

23. Na+/glutamate symport
   L-Glutamate [extracellular space] + Sodium [extracellular space] => L-Glutamate [cytosol] + Sodium [cytosol]
   Genes: WP_004648671.1 or WP_004651445.1 or WP_034696429.1

24. Glycine betaine transport via proton symport, reversible
   Glycine betaine [extracellular space] + H+ [extracellular space] <=> Glycine betaine [cytosol] + H+ [cytosol]

25. Hexadecanoate transport via proton symport
   H+ [periplasm] + Hexadecanoate (n-C16:0) [periplasm] => H+ [cytosol] + Hexadecanoate (n-C16:0) [cytosol]
   Genes: WP_004649672.1

26. Hexanesulfonate transport via ABC system
   ATP [cytosol] + H2O [cytosol] + Hexanesulfonate [extracellular space] => ADP [cytosol] + H+ [cytosol] + Phosphate [cytosol] + Hexanesulfonate [cytosol]

27. L histidine reversible transport via proton symport
   H+ [extracellular space] + L-Histidine [extracellular space] <=> H+ [cytosol] + L-Histidine [cytosol]
   Genes: WP_004651414.1 or WP_004651548.1

28. L isoleucine reversible transport via proton symport
   H+ [extracellular space] + L-Isoleucine [extracellular space] <=> H+ [cytosol] + L-Isoleucine [cytosol]
   Genes: brnQ [WP_004648882_1]

29. Isethionate transport via ABC system
   ATP [cytosol] + H2O [cytosol] + Isethionate [extracellular space] => ADP [cytosol] + H+ [cytosol] + Phosphate [cytosol] + Isethionate [cytosol]

30. Potassium ABC transporter, EC 3.6.3.12
   ATP [cytosol] + H2O [cytosol] + Potassium [extracellular space] => ADP [cytosol] + H+ [cytosol] + Potassium [cytosol] + Phosphate [cytosol]
   Genes: WP_004648103.1 and WP_004648104.1 and WP_004648105.1

31. Potassium transport via uniport (facilitated diffusion)
   Potassium [extracellular space] => Potassium [cytosol]
   Genes: WP_004648723.1

32. L leucine reversible transport via proton symport
   H+ [extracellular space] + L-Leucine [extracellular space] <=> H+ [cytosol] + L-Leucine [cytosol]
   Genes: brnQ [WP_004648882_1]

33. L-leucine transport in via sodium symport
   L-Leucine [periplasm] + Sodium [periplasm] <=> L-Leucine [cytosol] + Sodium [cytosol]
   Genes: brnQ [WP_004648882_1]

34. L lysine transport out via proton antiport reversible
   L-Lysine [cytosol] + H+ [extracellular space] => H+ [cytosol] + L-Lysine [extracellular space]
   Genes: WP_004648299.1

35. L malate reversible transport via proton symport
   H+ [extracellular space] + L-Malate [extracellular space] <=> H+ [cytosol] + L-Malate [cytosol]
   Genes: WP_004651445.1

36. MAN1P transport inout via proton symport
   H+ [extracellular space] + D-Mannose 1-phosphate [extracellular space] <=> H+ [cytosol] + D-Mannose 1-phosphate [cytosol]

37. L-methionine transport via ABC system
   ATP [cytosol] + H2O [cytosol] + L-Methionine [extracellular space] => ADP [cytosol] + H+ [cytosol] + L-Methionine [cytosol] + Phosphate [cytosol]
   Genes: WP_004651611.1 and WP_004651614.1 and WP_004651706.1

38. Magnesium transport in/out via permease (no H+)
   Magnesium [extracellular space] => Magnesium [cytosol]
   Genes: WP_004649992.1

39. Sodium proton antiporter (H:NA is 2)
   Sodium [cytosol] + 2 H+ [extracellular space] => 2 H+ [cytosol] + Sodium [extracellular space]
   Genes: ACSSVE_RS10290 [WP_004650644_1]

40. Nickel transport via ABC system, EC 3.6.3.24
   ATP [cytosol] + H2O [cytosol] + Nickel [extracellular space] => ADP [cytosol] + H+ [cytosol] + Nickel [cytosol] + Phosphate [cytosol]

41. O-antigen unit (O5) translocase
   H+ [periplasm] + Undecaprenyl diphosphate galactose-rhamnose-mannose-abequose-acetyl [cytosol] => H+ [cytosol] + Undecaprenyl diphosphate galactose-rhamnose-mannose-abequose-acetyl [periplasm]

42. O-antigen unit (O5) translocase
   Undecaprenyl diphosphate galactose-rhamnose-mannose-abequose-acetyl [periplasm] => Undecaprenyl diphosphate galactose-rhamnose-mannose-abequose-acetyl [extracellular space]

43. Octadecanoate transport via proton symport
   H+ [periplasm] + Octadecanoate (n-C18:0) [periplasm] => H+ [cytosol] + Octadecanoate (n-C18:0) [cytosol]
   Genes: WP_004649724.1

44. Octadecenoate transport via proton symport
   H+ [periplasm] + Octadecenoate (n-C18:1) [periplasm] => H+ [cytosol] + Octadecenoate (n-C18:1) [cytosol]
   Genes: WP_004649724.1

45. L phenylalanine reversible transport via proton symport
   H+ [extracellular space] + L-Phenylalanine [extracellular space] <=> H+ [cytosol] + L-Phenylalanine [cytosol]
   Genes: WP_004651548.1

46. Phosphate transport via ABC system, EC 3.6.3.27
   ATP [cytosol] + H2O [cytosol] + Phosphate [extracellular space] => ADP [cytosol] + H+ [cytosol] + 2 Phosphate [cytosol]
   Genes: WP_004648427.1 or (ACSSVE_RS14555 [WP_004648424_1] and WP_004648425.1 and WP_004648426.1 and WP_004648427.1)

47. SKMt2
   H+ [extracellular space] + Shikimate [extracellular space] <=> H+ [cytosol] + Shikimate [cytosol]
   Genes: WP_004647945.1

48. Sulfate transport in via proton symport
   H+ [extracellular space] + Sulfate [extracellular space] => H+ [cytosol] + Sulfate [cytosol]
   Genes: WP_004649129.1 or WP_034696644.1

49. Sulfur diffusion
   Sulfur [extracellular space] <=> Sulfur [cytosol]
   Genes: none (spontaneous)

50. Sulfoacetate transport via ABC system
   ATP [cytosol] + H2O [cytosol] + Sulfoacetate [extracellular space] => ADP [cytosol] + H+ [cytosol] + Phosphate [cytosol] + Sulfoacetate [cytosol]

51. L tryptophan reversible transport via proton symport
   H+ [extracellular space] + L-Tryptophan [extracellular space] <=> H+ [cytosol] + L-Tryptophan [cytosol]
   Genes: WP_004651548.1

52. L tyrosine reversible transport via proton symport
   H+ [extracellular space] + L-Tyrosine [extracellular space] <=> H+ [cytosol] + L-Tyrosine [cytosol]
   Genes: WP_004651548.1

53. Uracil transport in via proton symport
   H+ [extracellular space] + Uracil [extracellular space] => H+ [cytosol] + Uracil [cytosol]
   Genes: WP_004651020.1

54. L valine reversible transport via proton symport
   H+ [extracellular space] + L-Valine [extracellular space] <=> H+ [cytosol] + L-Valine [cytosol]
   Genes: brnQ [WP_004648882_1]

55. Xanthine transport in via proton symport
   H+ [extracellular space] + Xanthine [extracellular space] => H+ [cytosol] + Xanthine [cytosol]
   Genes: ACSSVE_RS12475 [WP_004647969_1]

56. Zinc transport out via antiport
   Zinc [cytosol] + H+ [extracellular space] + Potassium [extracellular space] => H+ [cytosol] + Potassium [cytosol] + Zinc [extracellular space]
   Genes: WP_004650619.1

Genes: WP_004651837.1, WP_004648878.1, WP_004651548.1, WP_004648305.1, ACSSVE_RS15150, WP_004650619.1, WP_004649057.1, WP_004648287.1, WP_034696617.1, WP_004650974.1, WP_004651445.1, WP_004651104.1, WP_004651462.1, WP_004648400.1, WP_034696429.1, WP_004648671.1, WP_004649672.1, WP_004651414.1, brnQ, WP_004648103.1, WP_004648104.1, WP_004648105.1, WP_004648723.1, WP_004648299.1, WP_004651611.1, WP_004651614.1, WP_004651706.1, WP_004649992.1, ACSSVE_RS10290, WP_004649724.1, WP_004648427.1, ACSSVE_RS14555, WP_004648425.1, WP_004648426.1, WP_004647945.1, WP_004649129.1, WP_034696644.1, WP_004651020.1, ACSSVE_RS12475

Subsystem: Transport